One subsystem of Gut microbiome atlas model msp_1252, a genome-scale metabolic model of unclassified RF39 Mollicutes (metagenomic species pangenome msp_1252): 6 reactions.
The model file names no subsystems; reactions are grouped by the subsystem or pathway that their identifiers have in BiGG, VMH, KEGG or MetaCyc, so a group may be only a fragment of its pathway.

- NH3 + Doxifluridine -> H2O + H+ + 5'-Deoxy-5-fluorocytidine in the cytosol. 5'-deoxy-5-fluorocytidine aminohydrolase (EC 3.5.4.5), no gene assigned.
- Ribose 1-phosphate + 5-FU <-> Phosphate + H+ + 5-Fluorouridine in the cytosol. 5-fluorouridine:phosphate alpha-D-ribosyltransferase (EC 2.4.2.3), no gene assigned.
- ATP + 5-Fluorouridine <-> ADP + 5-Fluorouridine monophosphate in the cytosol. ATP:5-fluorouridine 5'-phosphotransferase (EC 2.7.1.48), no gene assigned.
- ATP + Floxuridine -> ADP + 5-Fluorodeoxyuridine monophosphate in the cytosol. ATP:5-fluorodeoxyuridine 5'-phosphotransferase (EC 2.7.1.21), no gene assigned.
- H2O + NAD + 6-Thioinosine 5'-monophosphate <-> NADH + H+ + 6-Thioxanthine 5'-monophosphate in the cytosol. 6-thioinosine 5'-monophosphate:NAD+ oxidoreductase (EC 1.1.1.205), no gene assigned.
- H2O + SN-38G -> Glucuronate + SN-38 in the cytosol. SN38 glucuronide glucuronosohydrolase (EC 3.2.1.31), no gene assigned.

Subsystem: Drug metabolism - other enzymes